Organism: Zea mays

Ligands in cell-cell communication lists:
1. A0A317Y5S0: listed by PlantPhoneDB; from orthologs
2. A0A317Y6F6: listed by PlantPhoneDB; from orthologs
3. B4FM74: listed by PlantPhoneDB; from orthologs
4. B4FPR9: listed by PlantPhoneDB; from orthologs
5. B6TE04: listed by PlantPhoneDB; from orthologs
6. B6TWW2: listed by PlantPhoneDB; from orthologs
7. B8A2D7: listed by PlantPhoneDB; from orthologs

Receptor: A0A3L6FGC1